IPs transport between nucleus and cytosol

Organism: Canis familiaris
Source: Reactome R-CFA-1855170; GO: myo-inositol phosphate transport (GO:0033271)

Inferred computationally, by protein orthology, from the curated human pathway; names of forms and residue numbers follow that pathway's proteins.

Evidence (PubMed): 17690096, 12027805, 17705785, 12121577, 11502751, 11909533, 10827188

Part of: Inositol phosphate metabolism

Steps (the source gives no order):

Step 1. I(1,3,4,5,6)P5 transports from the nucleus to the cytosol
Inputs: I(1,3,4,5,6)P5 [nucleoplasm]
Outputs: I(1,3,4,5,6)P5 [cytosol]
Catalyst: Nuclear Pore Complex (NPC) [nuclear envelope], narrow pore channel activity
Where:
  I(1,3,4,5,6)P5 = myo-inositol 1,3,4,5,6-pentakisphosphate(10-)
  Nuclear Pore Complex (NPC) = complex of 16 NUP188, 16 Ghost homologue of SEH1L-2, 8 RANBP2, 32 NUP50, 48 Ghost homologue of RAE1, 8 NUP214, 16 NUP42, 16 TPR, 32 NUP88, 16 NUP210, 32 Nup93 complex, 8 NUP153, 16 POM121C, 32 Nup107-160 complex, 32 Nup62 Complex, 8 NUP98-4, 8 AAAS(1-546), 32 NDC1
  Nup93 complex = complex of NUP205, NUP93, NUP155, NUP35
  Nup107-160 complex = complex of NUP37, NUP85, NUP43, NUP107, Ghost homologue of SEH1L-1, NUP160, SEC13, NUP98-5, NUP133
  Nup62 Complex = complex of NUP58-1, NUP62, NUP54
Evidence (PubMed): 12027805, 17705785, 11909533
Follows, from another pathway: I(1,3,4,5)P4 is phosphorylated to I(1,3,4,5,6)P5 by IPMK in the nucleus (in Synthesis of IPs in the nucleus); I(1,3,4,6)P4 is phosphorylated to I(1,3,4,5,6)P5 by IPMK in the nucleus (in Synthesis of IPs in the nucleus); I(1,4,5,6)P4 is phosphorylated to I(1,3,4,5,6)P5 by IPMK in the nucleus (in Synthesis of IPs in the nucleus)
Leads on, in another pathway, to: I(1,3,4,5,6)P5 is dephosphorylated to I(3,4,5,6)P4 by ITPK1 in the cytosol (in Synthesis of pyrophosphates in the cytosol); I(1,3,4,5,6)P5 is phosphorylated to IP6 by IPPK in the cytosol (in Synthesis of pyrophosphates in the cytosol); I(1,3,4,5,6)P5 is phosphorylated to 5-PP-IP4 by IP6K1/3 in the cytosol (in Synthesis of pyrophosphates in the cytosol)

Step 2. 5-PP-IP5 transports from the nucleus to the cytosol
Inputs: 5-PP-IP5 [nucleoplasm]
Outputs: 5-PP-IP5 [cytosol]
Catalyst: Nuclear Pore Complex (NPC) [nuclear envelope], narrow pore channel activity
Where:
  5-PP-IP5 = 5-diphospho-1D-myo-inositol pentakisphosphate(13-)
Evidence (PubMed): 17690096
Follows, from another pathway: IP6 is phosphorylated to 5-PP-IP5 by IP6K1/2 in the nucleus (in Synthesis of IPs in the nucleus)
Leads on, in another pathway, to: 5-PP-IP5 is dephosphorylated to IP6 by NUDT(1) in the cytosol (in Synthesis of pyrophosphates in the cytosol); 5-PP-IP5 is phosphorylated to 1,5-(PP)2-IP4 by PPIP5K1/2 in the cytosol (in Synthesis of pyrophosphates in the cytosol); 5-PP-IP5 is phosphorylated to 5-PPP-IP5 by IP6K1/3 in the cytosol (in Synthesis of pyrophosphates in the cytosol)

Step 3. (PP)2-IP4 transports from the nucleus to the cytosol
Inputs: (PP)2-IP4 [nucleoplasm]
Outputs: (PP)2-IP4 [cytosol]
Catalyst: Nuclear Pore Complex (NPC) [nuclear envelope], narrow pore channel activity
Where:
  (PP)2-IP4 = any of 1,5-(PP)2-IP4, 3,5-(PP)2-IP4
  1,5-(PP)2-IP4 = 1,5-bis(diphospho)-1D-myo-inositol 2,3,4,6-tetrakisphosphate(13-)
  3,5-(PP)2-IP4 = 3,5-bis(diphospho)-1D-myo-inositol 1,2,4,6-tetrakisphosphate(13-)
Evidence (PubMed): 12121577
Follows, from another pathway: 1-PP-IP5 is phosphorylated to 1,5-(PP)2-IP4 by IP6K1/2 in the nucleus (in Synthesis of IPs in the nucleus)
Leads on, in another pathway, to: (PP)2-IP4 is dephosphorylated to 5-PP-IP5 by NUDT(1) in the cytosol (in Synthesis of pyrophosphates in the cytosol); (PP)2-IP4 is dephosphorylated to 1/3-PP-IP5 by NUDT(1) in the cytosol (in Synthesis of pyrophosphates in the cytosol)

Step 4. 5-PP-IP4 transports from the nucleus to the cytosol
Inputs: 5-PP-IP4 [nucleoplasm]
Outputs: 5-PP-IP4 [cytosol]
Catalyst: Nuclear Pore Complex (NPC) [nuclear envelope], narrow pore channel activity
Where:
  5-PP-IP4 = 5-diphospho-1D-myo-inositol 1,3,4,6-tetrakisphosphate(11-)
Evidence (PubMed): 11502751, 10827188
Follows, from another pathway: I(1,3,4,5,6)P5 is phosphorylated to 5-PP-IP4 by IP6K1/2 in the nucleus (in Synthesis of IPs in the nucleus)
Leads on, in another pathway, to: PP-IP4 is dephosphorylated to I(1,3,4,5,6)P5 by NUDT4 in the cytosol (in Synthesis of pyrophosphates in the cytosol); 1-PP-IP4 is phosphorylated to 1,5-(PP)2-IP3 by IP6K1/3 in the cytosol (in Synthesis of pyrophosphates in the cytosol)

Participating genes (27): AAAS, NDC1, NUP107, NUP133, NUP153, NUP155, NUP160, NUP188, NUP205, NUP210, NUP214, NUP35, NUP37, NUP42, NUP43, NUP50, NUP54, NUP58, NUP62, NUP85, NUP88, NUP93, NUP98, POM121C, RANBP2, SEC13, TPR